L-arginine biosynthesis in Tenacibaculum pelagium

Class: Amino-acid biosynthesis. Proteins placed by automatic annotation (unreviewed entries).

Sub-pathway: carbamoyl phosphate from bicarbonate
Step 1 of 1: carbamoyl-phosphate synthase (glutamine-hydrolyzing) (EC 6.3.5.5). Genes: carA (H3Z83_03360, A0A839AMF6)
  hydrogencarbonate + L-glutamine + 2 ATP + H2O = carbamoyl phosphate + L-glutamate + 2 ADP + phosphate + 2 H(+) [RHEA:18633]
  L-glutamine + H2O = L-glutamate + NH4(+) [RHEA:15889]
